Organism: Talaromyces pinophilus. Proteins placed by automatic annotation (unreviewed entries).

Sub-pathway: 2-hydroxy-3-oxobutyl phosphate from D-ribulose 5-phosphate
Step 1 of 1: 3,4-dihydroxy-2-butanone-4-phosphate synthase (EC 4.1.99.12). Genes: TCE0_018r06052 (A0A510NWU0)
  D-ribulose 5-phosphate = (2S)-2-hydroxy-3-oxobutyl phosphate + formate + H(+) [RHEA:18457]

Sub-pathway: riboflavin from 2-hydroxy-3-oxobutyl phosphate and 5-amino-6-(D-ribitylamino)uracil
Step 1 of 2: 6,7-dimethyl-8-ribityllumazine synthase (EC 2.5.1.78). Genes: TCE0_022f06256 (A0A6V8H7I5)
  (2S)-2-hydroxy-3-oxobutyl phosphate + 5-amino-6-(D-ribitylamino)uracil = 6,7-dimethyl-8-(1-D-ribityl)lumazine + phosphate + 2 H2O + H(+) [RHEA:26152]

Pathway: riboflavin biosynthesis (cofactor biosynthesis) in Talaromyces pinophilus.
